One subsystem of Path2Models BMID000000141075, a genome-scale metabolic model of Zinderia insecticola (strain CARI): 8 reactions and 1 gene.
The model assigns no subsystems; reactions are grouped by the KEGG pathway of their KEGG reaction, so a group may be only a fragment of its pathway. Arrows are two-way because the pipeline did not curate directions.

1. R07762, EC 2.3.1.179, 2.3.1.199, 2.3.1.41
   CO(2) + 3-Oxostearoyl-[acp] + holo-[acyl-carrier protein] <-> carboxyacetyl-[acyl-carrier protein] + palmitoyl-[acyl-carrier protein]  (intracellular)
   Genes: ZICARI_137

2. Tetradecanoyl-[acyl-carrier protein]:malonyl-[acyl-carrier-protein] C-acyltransferase (decarboxylating), EC 2.3.1.179, 2.3.1.180, 2.3.1.41, 2.3.1.85, 2.3.1.86
   CO(2) + 3-oxopalmitoyl-[acyl-carrier protein] + holo-[acyl-carrier protein] <-> carboxyacetyl-[acyl-carrier protein] + myristoyl-[acyl-carrier protein]  (intracellular)
   Genes: ZICARI_137

3. dodecanoyl-[acyl-carrier-protein]:malonyl-[acyl-carrier-protein] C-acyltransferase (decarboxylating), EC 2.3.1.179, 2.3.1.180, 2.3.1.41, 2.3.1.85, 2.3.1.86
   CO(2) + 3-Oxotetradecanoyl-[acp] + holo-[acyl-carrier protein] <-> carboxyacetyl-[acyl-carrier protein] + a dodecanoyl-[acp]  (intracellular)
   Genes: ZICARI_137

4. Decanoyl-[acyl-carrier protein]:malonyl-[acyl-carrier-protein] C-acyltransferase (decarboxylating), EC 2.3.1.179, 2.3.1.180, 2.3.1.41, 2.3.1.85, 2.3.1.86
   CO(2) + 3-Oxododecanoyl-[acp] + holo-[acyl-carrier protein] <-> decanoyl-[acyl-carrier protein] + carboxyacetyl-[acyl-carrier protein]  (intracellular)
   Genes: ZICARI_137

5. Octanoyl-[acyl-carrier protein]:malonyl-[acyl-carrier-protein] C-acyltransferase (decarboxylating), EC 2.3.1.179, 2.3.1.180, 2.3.1.41, 2.3.1.85, 2.3.1.86
   CO(2) + 3-Oxodecanoyl-[acp] + holo-[acyl-carrier protein] <-> carboxyacetyl-[acyl-carrier protein] + octanoyl-[acyl-carrier protein]  (intracellular)
   Genes: ZICARI_137

6. hexanoyl-[acyl-carrier protein]:malonyl-[acyl-carrier-protein] C-acyltransferase (decarboxylating), EC 2.3.1.179, 2.3.1.180, 2.3.1.41, 2.3.1.85, 2.3.1.86
   CO(2) + 3-Oxooctanoyl-[acp] + holo-[acyl-carrier protein] <-> carboxyacetyl-[acyl-carrier protein] + Hexanoyl-[acp]  (intracellular)
   Genes: ZICARI_137

7. butyryl-[acyl-carrier protein]:malonyl-[acyl-carrier-protein] C-acyltransferase (decarboxylating), EC 2.3.1.179, 2.3.1.180, 2.3.1.41, 2.3.1.85, 2.3.1.86
   CO(2) + 3-Oxohexanoyl-[acp] + holo-[acyl-carrier protein] <-> carboxyacetyl-[acyl-carrier protein] + Butyryl-[acp]  (intracellular)
   Genes: ZICARI_137

8. Acyl-[acyl-carrier-protein]:malonyl-[acyl-carrier-protein] C-acyltransferase (decarboxylating), EC 2.3.1.179, 2.3.1.180, 2.3.1.41, 2.3.1.85, 2.3.1.86
   acetyl-[acyl-carrier protein] + carboxyacetyl-[acyl-carrier protein] <-> acetoacetyl-[acyl-carrier protein] + CO(2) + holo-[acyl-carrier protein]  (intracellular)
   Genes: ZICARI_137

Subsystem: Fatty acid biosynthesis